L-rhamnose metabolism in Octadecabacter arcticus 238

Class: Carbohydrate metabolism. Proteins placed by automatic annotation (unreviewed entries).

Member: L-rhamnose mutarotase (EC 5.1.3.32). Genes: rhaM (OA238_c16080, M9RPL1)
  alpha-L-rhamnose = beta-L-rhamnose [RHEA:25584]
